Folate biosynthesis in Chimaeribacter californicus
Subsystem of 2060067.5 (emmamglass/ProbioticsAndWomensHealth), a genome-scale metabolic model of Chimaeribacter californicus. It holds 18 reactions and 20 genes.
The model file names no subsystems; reactions are grouped by the subsystem or pathway that their identifiers have in BiGG, VMH, KEGG or MetaCyc, so a group may be only a fragment of its pathway.
Gene identifiers with a prefix, such as yen:YE3958, appear to be sequence matches in KEGG and can belong to other species.

1. Aminodeoxychorismate Synthase, EC 2.6.1.85
   Chorismate + L-Glutamine ⇌ ADC + L-Glutamate  (cytosol)
   Genes: yen:YE3958 or roa:Pd630_LPD03332 or dfn:CVE23_11835 or hco:LOKO_02855

2. 7,8-dihydrofolate synthetase, EC 6.3.2.12, 6.3.2.17
   ATP + L-Glutamate + Dihydropteroate → ADP + Phosphate + H+ + Dihydrofolate  (cytosol)
   Genes: rah:Rahaq_1231

3. Aminodeoxychorismate Lyase, EC 4.1.3.38
   ADC → Pyruvate + H+ + ABEE  (cytosol)
   Genes: ype:YPO1603

4. (2-amino-4-hydroxy-7,8-dihydropteridin-6-yl)methyl-diphosphate:4-aminobenzoate 2-amino-4-hydroxydihydropteridine-6-methenyltransferase, EC 2.5.1.15
   ABEE + 2-Amino-4-hydroxy-6-hydroxymethyl-7-8-dihydropteridinediphosphate → Dihydropteroate + PPi  (cytosol)
   Genes: yel:LC20_04744

5. 2-Amino-4-hydroxy-6-hydroxymethyl-7,8-dihydropteridine:4-, EC 2.5.1.15
   ABEE + 6-hydroxymethyl dihydropterin ⇌ H2O + Dihydropteroate  (cytosol)
   Genes: yel:LC20_04744

6. Gtp 8,9-Hydrolase, EC 3.5.4.16
   H2O + GTP → Formamidopyrimidine nucleoside triphosphate + H+  (cytosol)
   Genes: ruk:A4V00_00365 or serm:CLM71_07155

7. Formamidopyrimidine Nucleoside Triphosphate Amidohydrolase, EC 3.5.4.16
   H2O + Formamidopyrimidine nucleoside triphosphate ⇌ 2,5-Diaminopyrimidine nucleoside triphosphate + Formate + H+  (cytosol)
   Genes: ruk:A4V00_00365 or serm:CLM71_07155

8. 2,5-Diaminopyrimidine Nucleoside Triphosphate Mutase, EC 3.5.4.16
   2,5-Diaminopyrimidine nucleoside triphosphate ⇌ 2,5-Diamino-6-(5'-triphosphoryl-3',4'-trihydroxy-2'-oxopentyl)- amino-4-oxopyrimidine  (cytosol)
   Genes: ruk:A4V00_00365 or serm:CLM71_07155

9. 2-Amino-4-Hydroxy-6-(Erythro-1,2,3-Trihydroxypropyl) Dihydropteridine Triphosphate Hydrolase, EC 3.5.4.16
   2,5-Diamino-6-(5'-triphosphoryl-3',4'-trihydroxy-2'-oxopentyl)- amino-4-oxopyrimidine → H2O + 7,8-Dihydroneopterin 3'-triphosphate  (cytosol)
   Genes: ruk:A4V00_00365 or serm:CLM71_07155

10. Dihydroneopterin triphosphate pyrophosphatase, EC 3.6.1.-, 3.6.1.67
   H2O + 7,8-Dihydroneopterin 3'-triphosphate → PPi + Dihydroneopterin phosphate + H+  (cytosol)
   Genes: ype:YPO2054 or eba:ebA4334

11. 2-Amino-4-Hydroxy-6-(Erythro-1,2,3-Trihydroxypropyl) Dihydropteridine Triphosphate Lyase, EC 4.2.3.12
   7,8-Dihydroneopterin 3'-triphosphate ⇌ Triphosphate + 6-Pyruvoyltetrahydropterin  (cytosol)
   Genes: ppuj:E2566_16985

12. 7,8-Dihydroneopterin 3'-Triphosphate Acetaldehyde-Lyase (6-Carboxy-5,6,7,8-Tetrahydropterin And Triphosphate-Forming), EC 4.1.2.50
   H2O + 7,8-Dihydroneopterin 3'-triphosphate ⇌ 2-amino-4-oxo-3,4,5,6,7,8-hexahydropteridine-6-carboxylate + H+ + Acetaldehyde + Triphosphate  (cytosol)
   Genes: ppuj:E2566_16985

13. 6-Lactoyl-5,6,7,8-tetrahydropterin:NADP+ 2'-oxidoreductase, EC 1.1.1.153, 1.1.1.220
   6-Lactoyl-5,6,7,8-tetrahydropterin + NADP ⇌ NADPH + H+ + 6-Pyruvoyltetrahydropterin  (cytosol)
   Genes: hoh:Hoch_4302

14. 2-Amino-4-Hydroxy-6-(Erythro-1,2,3-Trihydroxypropyl) Dihydropteridine Triphosphate Phosphohydrolase (Alkaline Optimum), EC 3.1.3.1
   3 H2O + 7,8-Dihydroneopterin 3'-triphosphate → 3 Phosphate + 2 H+ + Dihydroneopterin  (cytosol)
   Genes: llm:llmg_1854

15. Dihydroneopterin Aldolase, EC 4.1.2.25
   Dihydroneopterin ⇌ Glycolaldehyde + 6-hydroxymethyl dihydropterin  (cytosol)
   Genes: sfw:WN53_04370

16. 2-amino-4-hydroxy-6-hydroxymethyldihydropteridine diphosphokinase, EC 2.7.6.3
   6-hydroxymethyl dihydropterin + ATP ⇌ 2-Amino-4-hydroxy-6-hydroxymethyl-7-8-dihydropteridinediphosphate + AMP + 2 H+  (cytosol)
   Genes: rah:Rahaq_3665

17. Molybdenum Cofactor Biosynthesis Protein 1, EC 4.1.99.18
   H2O + GTP → 8-amino-2,12,12-trihydroxy-4,4a,5a,6,9,10,11,11a,12,12a-decahydro-[1,3,2]dioxaphosphinino[4',5':5,6]pyrano[3,2-g]pteridine 2-oxide + PPi + H+  (cytosol)
   Genes: mtuh:I917_06110 or eame:GXP68_14600 or aamb:D1866_01290

18. 7-carboxy-7-carbaguanine:ammonia ligase (ADP-forming), EC 6.3.4.20
   2-amino-4-oxo-4,7-dihydro-3H-pyrrolo[2,3-d]pyrimidine-5-carboxylate + ATP + NH3 → 7-Cyano-7-deazaguanine + H2O + ADP + Phosphate + H+  (cytosol)
   Genes: raq:Rahaq2_3423

Genes: ype:YPO2054, eba:ebA4334, yen:YE3958, roa:Pd630_LPD03332, dfn:CVE23_11835, hco:LOKO_02855, rah:Rahaq_3665, ppuj:E2566_16985, ruk:A4V00_00365, serm:CLM71_07155, mtuh:I917_06110, eame:GXP68_14600, aamb:D1866_01290, sfw:WN53_04370, yel:LC20_04744, hoh:Hoch_4302, ype:YPO1603, raq:Rahaq2_3423, rah:Rahaq_1231, llm:llmg_1854